Path2Models BMID000000141965: Bisphenol degradation
Organism: Acidiphilium cryptum (strain JF-5)
1 reaction and 2 genes.
The model assigns no subsystems; reactions are grouped by the KEGG pathway of their KEGG reaction, so a group may be only a fragment of its pathway. Arrows are two-way because the pipeline did not curate directions.

1. R06891 (MNXR16972_i), EC 1.1.1.-
   H(+) + NADH(2-) + 4'-hydroxyacetophenone <-> 4-(1-hydroxyethyl)phenol + NAD(+)  (intracellular)
   Genes: Acry_2433 or Acry_2734

Genes: Acry_2433, Acry_2734